TRNA-queuosine biosynthesis in [Brevibacterium] flavum

Class: tRNA modification. Proteins placed by automatic annotation (unreviewed entries).

Member: tRNA-guanosine(34) preQ1 transglycosylase (EC 2.4.2.29). Genes: tgt (YH66_01360, A0A0F6SQJ0)
  7-aminomethyl-7-carbaguanine + guanosine(34) in tRNA = 7-aminomethyl-7-carbaguanosine(34) in tRNA + guanine [RHEA:24104]
